L-lysine biosynthesis via DAP pathway in Xylanimonas protaetiae

Class: Amino-acid biosynthesis. Proteins placed by automatic annotation (unreviewed entries).

Sub-pathway: (S)-tetrahydrodipicolinate from L-aspartate
Step 1 of 4: aspartate kinase (EC 2.7.2.4). Genes: ET471_06920 (A0A4P6F2L6)
  L-aspartate + ATP = 4-phospho-L-aspartate + ADP [RHEA:23776]
Step 2 of 4: aspartate-semialdehyde dehydrogenase (EC 1.2.1.11). Genes: asd (ET471_06925, A0A4P6F4Y3)
  L-aspartate 4-semialdehyde + phosphate + NADP(+) = 4-phospho-L-aspartate + NADPH + H(+) [RHEA:24284]
Step 3 of 4: 4-hydroxy-tetrahydrodipicolinate synthase (EC 4.3.3.7). Genes: dapA (ET471_11575, A0A4P6F5E4)
  L-aspartate 4-semialdehyde + pyruvate = (2S,4S)-4-hydroxy-2,3,4,5-tetrahydrodipicolinate + H2O + H(+) [RHEA:34171]
Step 4 of 4: 4-hydroxy-tetrahydrodipicolinate reductase (EC 1.17.1.8). Genes: dapB (ET471_11535, A0A4P6F8D9)
  (S)-2,3,4,5-tetrahydrodipicolinate + NAD(+) + H2O = (2S,4S)-4-hydroxy-2,3,4,5-tetrahydrodipicolinate + NADH + H(+) [RHEA:35323]
  (S)-2,3,4,5-tetrahydrodipicolinate + NADP(+) + H2O = (2S,4S)-4-hydroxy-2,3,4,5-tetrahydrodipicolinate + NADPH + H(+) [RHEA:35331]

Sub-pathway: LL-2,6-diaminopimelate from (S)-tetrahydrodipicolinate (succinylase route)
Step 1 of 3: 2,3,4,5-tetrahydropyridine-2,6-dicarboxylate N-succinyltransferase (EC 2.3.1.117). Genes: dapD (ET471_10035, A0A4P6F7Q8)
  (S)-2,3,4,5-tetrahydrodipicolinate + succinyl-CoA + H2O = (S)-2-succinylamino-6-oxoheptanedioate + CoA [RHEA:17325]

Sub-pathway: DL-2,6-diaminopimelate from LL-2,6-diaminopimelate
Step 1 of 1: diaminopimelate epimerase (EC 5.1.1.7). Genes: dapF (ET471_11715, A0A4P6FAZ6)
  (2S,6S)-2,6-diaminopimelate = meso-2,6-diaminopimelate [RHEA:15393]

Sub-pathway: L-lysine from DL-2,6-diaminopimelate
Step 1 of 1: diaminopimelate decarboxylase (EC 4.1.1.20). Genes: lysA (ET471_01165, A0A4P6FDH5)
  meso-2,6-diaminopimelate + H(+) = L-lysine + CO2 [RHEA:15101]
